Gluconeogenesis in Idiomarina xiamenensis 10-D-4

Class: Carbohydrate biosynthesis. Proteins placed by automatic annotation (unreviewed entries).

Member: pyruvate, water dikinase (EC 2.7.9.2). Genes: A10D4_02017 (K2KWV2)
  pyruvate + ATP + H2O = phosphoenolpyruvate + AMP + phosphate + 2 H(+) [RHEA:11364]
Member: glucose-6-phosphate isomerase (EC 5.3.1.9). Genes: pgi (A10D4_10144, K2KWV0)
  alpha-D-glucose 6-phosphate = beta-D-fructose 6-phosphate [RHEA:11816]
Member: triose-phosphate isomerase (EC 5.3.1.1). Genes: tpiA (A10D4_13096, K2JUX7)
  D-glyceraldehyde 3-phosphate = dihydroxyacetone phosphate [RHEA:18585]
Member: phosphoenolpyruvate carboxykinase (ATP) (EC 4.1.1.49). Genes: pckA (A10D4_10566, K2KFS6)
  oxaloacetate + ATP = phosphoenolpyruvate + ADP + CO2 [RHEA:18617]
